Pathway: Protein processing in endoplasmic reticulum - Burkholderia anthina
KEGG pathway bann04141
Organism: Burkholderia anthina (Prokaryotes > Bacteria > Betaproteobacteria > Burkholderia)
Genes are placed on KEGG's reference pathway by orthology. The organism may not use every step.
Only part of this genome's gene assignments is listed here.
Class: Genetic Information Processing > Folding, sorting and degradation

## Genes
- htpG (JFN94_12045): molecular chaperone HtpG [K04079]
- JFN94_06150: Hsp20/alpha crystallin family protein [K13993]
- JFN94_06155: Hsp20/alpha crystallin family protein [K13993]
- JFN94_08690: Hsp20/alpha crystallin family protein [K13993]
- JFN94_08695: Hsp20/alpha crystallin family protein [K13993]
